# O-Antigen repeat unit biosynthesis - Prevotella dentalis
KEGG pathway pdt00542
Organism: Prevotella dentalis (Prokaryotes > Bacteria > Bacteroidota > Prevotella)
Projected from a reference pathway through KEGG orthologs, so not all of it need apply to this organism.
Class: Metabolism > Glycan biosynthesis and metabolism

[Genes]
* Prede_0350: UDP-N-acetylmuramyl pentapeptide phosphotransferase/UDP-N-acetylglucosamine-1-phosphate transferase [K02851; EC 2.7.8.33, 2.7.8.35]
